Organism: Dioscorea rotundata

Inferred computationally, by protein orthology, from the curated rice pathway; names of forms and residue numbers follow that pathway's proteins.

Steps (the source gives no order; links and order are inferred where one step's product is used by another):

1. Expression of EREBP129
Outputs: EREBP129 (DRNTG_17673)
Compartment: nucleoplasm
Leads to: step 3

2. Expression of OSH15
Outputs: Homologues of OSH15
Compartment: nucleoplasm
Where:
  Homologues of OSH15 = any of OSH15 (LOC120277277), OSH15 (LOC120256458)
Leads to: step 3

3. Expression of OSH71
Outputs: OSH71 (LOC120265979)
Compartment: nucleoplasm
Activators (+): EREBP129 (DRNTG_17673) | Homologues of OSH15 | OSH71 (LOC120265979)

4. Expression of OSNAC1
Outputs: LOC120262431
Compartment: nucleoplasm
Leads to: step 5

5. Expression of OsbHLH96
Outputs: LOC120282364
Compartment: nucleoplasm
Activators (+): LOC120262431

6. Expression of OSWRKY70
Outputs: LOC120273856
Compartment: nucleoplasm
Leads to: step 7

7. Expression of OSWRKY24
Outputs: LOC120273856
Compartment: nucleoplasm
Activators (+): LOC120273856

8. Expression of DCA1
Outputs: LOC120271502
Compartment: nucleoplasm

9. Expression of Os02g0641300
Outputs: DRNTG_33586
Compartment: nucleoplasm

10. Expression of Os02g0713700
Outputs: LOC120267558
Compartment: nucleoplasm

11. Expression of Os05g0589400
Outputs: LOC120260530
Compartment: nucleoplasm

12. Expression of OSERF20
Outputs: LOC120250229
Compartment: nucleoplasm

13. Expression of OSCOL16
Outputs: LOC120283473
Compartment: nucleoplasm

14. Expression of OSMYB61
Outputs: LOC120273636
Compartment: nucleoplasm

15. Expression of HOX12
Outputs: HOX12/ OsGT1 (LOC120250599)
Compartment: nucleoplasm

16. Expression of OsYABBY6
Outputs: Homologues of OsYABBY6
Compartment: nucleoplasm
Activators (+): Homologues of DREB1G
Where:
  Homologues of OsYABBY6 = any of OsYABBY6 (LOC120276991), OsYABBY6 (LOC120266421)
  Homologues of DREB1G = any of DREB1G (DRNTG_35440), DREB1G (DRNTG_35441)

Members (19): DRNTG_17673, DRNTG_33586, DRNTG_35440, DRNTG_35441, LOC120250229, LOC120250599, LOC120256458, LOC120260530, LOC120262431, LOC120265979, LOC120266421, LOC120267558, LOC120271502, LOC120273636, LOC120273856, LOC120276991, LOC120277277, LOC120282364, LOC120283473

These steps make up the pathway: Regulation of seed germination and coleoptile growth under submergence and normal gravity environment
Plant Reactome R-DRO-9826782; GO: gravitropism (GO:0009630)

Parent pathway: Gravitropism under normal or artificial gravity environments